Pathway: Pinene, camphor and geraniol degradation - Acinetobacter pittii
KEGG pathway acc00907
Organism: Acinetobacter pittii (Prokaryotes > Bacteria > other Gammaproteobacteria > Acinetobacter)
The steps and any description are KEGG's general ones. This genome's genes are matched to them by orthology.
Class: Metabolism > Metabolism of terpenoids and polyketides

Reactions
  Geraniol => Geranial. Geraniol + NADP+ <=> Geranial + NADPH + H+ (R03581, EC 1.1.1.183). Catalysed by alcohol/geraniol dehydrogenase (NADP+): yjgB (BDGL_002906).
  Geranoyl-CoA => 3-(4-Methylpent-3-en-1-yl)pent-2-enedioyl-CoA. ATP + Geranoyl-CoA + HCO3- <=> ADP + Orthophosphate + 3-(4-Methylpent-3-en-1-yl)pent-2-enedioyl-CoA (R03494, EC 6.4.1.5). Catalysed by geranyl-CoA carboxylase alpha subunit: mccC1 (BDGL_002469); geranyl-CoA carboxylase beta subunit: BDGL_002472.
  3-(4-Methylpent-3-en-1-yl)pent-2-enedioyl-CoA => 3-Hydroxy-3-(4-methylpent-3-en-1-yl)glutaryl-CoA. 3-Hydroxy-3-(4-methylpent-3-en-1-yl)glutaryl-CoA <=> 3-(4-Methylpent-3-en-1-yl)pent-2-enedioyl-CoA + H2O (R03493, EC 4.2.1.57). Catalysed by isohexenylglutaconyl-CoA hydratase: ech2 (BDGL_002470).
  3-Hydroxy-3-(4-methylpent-3-en-1-yl)glutaryl-CoA => 7-Methyl-3-oxo-6-octenoyl-CoA. 3-Hydroxy-3-(4-methylpent-3-en-1-yl)glutaryl-CoA <=> 7-Methyl-3-oxo-6-octenoyl-CoA + Acetate (R08090, EC 4.1.3.4). Catalysed by hydroxymethylglutaryl-CoA lyase: mvaB (BDGL_000747), hmgCl (BDGL_001217).
  7-Methyl-3-oxo-6-octenoyl-CoA => 5-Methylhex-4-enoyl-CoA. 7-Methyl-3-oxo-6-octenoyl-CoA + CoA <=> 5-Methylhex-4-enoyl-CoA + Acetyl-CoA (R08091, EC 2.3.1.16). Catalysed by acetyl-CoA acyltransferase: fadA (BDGL_003211).
  (2E)-5-Methylhexa-2,4-dienoyl-CoA => 3-Hydroxy-5-methylhex-4-enoyl-CoA. (2E)-5-Methylhexa-2,4-dienoyl-CoA + H2O <=> 3-Hydroxy-5-methylhex-4-enoyl-CoA (R08093, EC 4.2.1.17). Catalysed by enoyl-CoA hydratase: paaF (BDGL_000688), fadB1 (BDGL_003033), dcaE (BDGL_000735); 3-hydroxyacyl-CoA dehydrogenase / enoyl-CoA hydratase / 3-hydroxybutyryl-CoA epimerase: fadJ (BDGL_002315); 3-hydroxyacyl-CoA dehydrogenase / enoyl-CoA hydratase / 3-hydroxybutyryl-CoA epimerase / enoyl-CoA isomerase: fadB (BDGL_003212).
  3-Hydroxy-5-methylhex-4-enoyl-CoA => 5-Methyl-3-oxo-4-hexenoyl-CoA. 3-Hydroxy-5-methylhex-4-enoyl-CoA + NAD+ <=> 5-Methyl-3-oxo-4-hexenoyl-CoA + NADH + H+ (R08094, EC 1.1.1.35). Catalysed by 3-hydroxyacyl-CoA dehydrogenase / enoyl-CoA hydratase / 3-hydroxybutyryl-CoA epimerase: fadJ; 3-hydroxyacyl-CoA dehydrogenase / enoyl-CoA hydratase / 3-hydroxybutyryl-CoA epimerase / enoyl-CoA isomerase: fadB.
  5-Methyl-3-oxo-4-hexenoyl-CoA => 3-Methylcrotonyl-CoA. 5-Methyl-3-oxo-4-hexenoyl-CoA + CoA <=> 3-Methylcrotonyl-CoA + Acetyl-CoA (R08095, EC 2.3.1.16). Catalysed by acetyl-CoA acyltransferase: fadA.
  cis-2-Methyl-5-isopropylhexa-2,5-dienoyl-CoA => 3-Hydroxy-2,6-dimethyl-5-methylene-heptanoyl-CoA. cis-2-Methyl-5-isopropylhexa-2,5-dienoyl-CoA + H2O <=> 3-Hydroxy-2,6-dimethyl-5-methylene-heptanoyl-CoA (R06411, EC 4.2.1.17). Catalysed by enoyl-CoA hydratase: paaF, fadB1, dcaE; 3-hydroxyacyl-CoA dehydrogenase / enoyl-CoA hydratase / 3-hydroxybutyryl-CoA epimerase: fadJ; 3-hydroxyacyl-CoA dehydrogenase / enoyl-CoA hydratase / 3-hydroxybutyryl-CoA epimerase / enoyl-CoA isomerase: fadB.
  trans-2-Methyl-5-isopropylhexa-2,5-dienoyl-CoA => 3-Hydroxy-2,6-dimethyl-5-methylene-heptanoyl-CoA. trans-2-Methyl-5-isopropylhexa-2,5-dienoyl-CoA + H2O <=> 3-Hydroxy-2,6-dimethyl-5-methylene-heptanoyl-CoA (R06412, EC 4.2.1.17). Catalysed by enoyl-CoA hydratase: paaF, fadB1, dcaE; 3-hydroxyacyl-CoA dehydrogenase / enoyl-CoA hydratase / 3-hydroxybutyryl-CoA epimerase: fadJ; 3-hydroxyacyl-CoA dehydrogenase / enoyl-CoA hydratase / 3-hydroxybutyryl-CoA epimerase / enoyl-CoA isomerase: fadB.
  Nerol => cis-Citral. Nerol + NADP+ <=> cis-Citral + NADPH + H+ (R08083, EC 1.1.1.183). Catalysed by alcohol/geraniol dehydrogenase (NADP+): yjgB.
  Links (R)-(+)-Citronellal and Citronellate. (R)-(+)-Citronellal + NAD+ + H2O <=> Citronellate + NADH + H+ (R08087, EC 1.2.1.-). Catalysed by citronellol/citronellal dehydrogenase: pecR (BDGL_002473).
  Citronellate => Citronellyl-CoA. Citronellate + CoA + ATP <=> Citronellyl-CoA + AMP + Diphosphate (R08088, EC 6.2.1.-). Catalysed by citronellyl-CoA synthetase: BDGL_003309.
  Citronellyl-CoA => Geranoyl-CoA. Citronellyl-CoA + Acceptor <=> Geranoyl-CoA + Reduced acceptor (R08089, EC 1.3.99.-). Catalysed by citronellyl-CoA dehydrogenase: BDGL_002471.
  Links (S)-(-)-Citronellal and Citronellate. (S)-(-)-Citronellal + NAD+ + H2O <=> Citronellate + NADH + H+ (R08096, EC 1.2.1.-). Catalysed by citronellol/citronellal dehydrogenase: pecR.
  Links beta-Citronellol and (R)-(+)-Citronellal. beta-Citronellol + NAD+ <=> (R)-(+)-Citronellal + NADH + H+ (R10125, EC 1.1.1.-). Catalysed by citronellol/citronellal dehydrogenase: pecR.
  Links (-)-Citronellol and (S)-(-)-Citronellal. (-)-Citronellol + NAD+ <=> (S)-(-)-Citronellal + NADH + H+ (R10126, EC 1.1.1.-). Catalysed by citronellol/citronellal dehydrogenase: pecR.

Compounds on the reference map, across all species
Acetyl-CoA; 2-Methylpropanoyl-CoA; (+)-Camphor; (-)-Camphor; 3-(4-Methylpent-3-en-1-yl)pent-2-enedioyl-CoA; Geranial; Geraniol; Geranoyl-CoA; alpha-Pinene-oxide; 5-Oxo-1,2-campholide; (+)-Bornane-2,5-dione; 3-Methylcrotonyl-CoA; (+)-exo-5-Hydroxycamphor; (Z)-2-Methyl-5-isopropylhexa-2,5-dienal; 3-Hydroxy-3-(4-methylpent-3-en-1-yl)glutaryl-CoA; [(1R)-2,2,3-Trimethyl-5-oxocyclopent-3-enyl]acetyl-CoA; cis-Citral; (R)-(+)-Citronellal; beta-Citronellol; Nerol; alpha-Pinene; Pinocarvone; (S)-(-)-Citronellal; (-)-Citronellol; Myrtenol; Myrtenal; Myrtenic acid; Pinocarveol; trans-2-Methyl-5-isopropylhexa-2,5-dienal; trans-2-Methyl-5-isopropylhexa-2,5-dienoic acid; cis-2-Methyl-5-isopropylhexa-2,5-dienoic acid; trans-2-Methyl-5-isopropylhexa-2,5-dienoyl-CoA; cis-2-Methyl-5-isopropylhexa-2,5-dienoyl-CoA; 3-Hydroxy-2,6-dimethyl-5-methylene-heptanoyl-CoA; 2,6-Dimethyl-5-methylene-3-oxo-heptanoyl-CoA; 3-Isopropylbut-3-enoyl-CoA; 3-Isopropyl-3-butenoic acid; Geranic acid; Citronellate; Citronellyl-CoA; trans-Geranyl-CoA; 7-Methyl-3-oxo-6-octenoyl-CoA; (2E)-5-Methylhexa-2,4-dienoyl-CoA; 3-Hydroxy-5-methylhex-4-enoyl-CoA; 5-Methylhex-4-enoyl-CoA; 5-Methyl-3-oxo-4-hexenoyl-CoA; [(1R)-2,2,3-Trimethyl-5-oxocyclopent-3-enyl]acetate; Bornane-2,6-dione; [(2R)-3,3,4-Trimethyl-6-oxo-3,6-dihydro-1H-pyran-2-yl]acetyl-CoA; (+)-6-exo-Hydroxycamphor; (+)-6-endo-Hydroxycamphor; [(1S)-4-Hydroxy-2,2,3-trimethylcyclopent-3-enyl]acetate; (-)-Bornane-2,5-dione; (-)-5-Oxo-1,2-campholide; (-)-3-exo-Hydroxycamphor

Related pathways
  Valine, leucine and isoleucine degradation; Limonene degradation
